ErbB signaling pathway - Caretta caretta (Loggerhead turtle)
KEGG pathway ccay04012
Organism: Caretta caretta (Loggerhead turtle) (Eukaryotes > Animals > Reptiles > Testudines)
Genes are placed on KEGG's reference pathway by orthology. The organism may not use every step.
Class: Environmental Information Processing > Signal transduction

The ErbB family of receptor tyrosine kinases (RTKs) couples binding of extracellular growth factor ligands to intracellular signaling pathways regulating diverse biologic responses, including proliferation, differentiation, cell motility, and survival. Ligand binding to the four closely related members of this RTK family -epidermal growth factor receptor (EGFR, also known as ErbB-1 or HER1), ErbB-2 (HER2), ErbB-3 (HER3), and ErbB-4 (HER4)-induces the formation of receptor homo- and heterodimers and the activation of the intrinsic kinase domain, resulting in phosphorylation on specific tyrosine residues (pY) within the cytoplasmic tail. Signaling effectors containing binding pockets for pY-containing peptides are recruited to activated receptors and induce the various signaling pathways. The Shc- and/or Grb2-activated mitogen-activated protein kinase (MAPK) pathway is a common target downstream of all ErbB receptors. Similarly, the phosphatidylinositol-3-kinase (PI-3K) pathway is directly or indirectly activated by most ErbBs. Several cytoplasmic docking proteins appear to be recruited by specific ErbB receptors and less exploited by others. These include the adaptors Crk, Nck, the phospholipase C gamma (PLCgamma), the intracellular tyrosine kinase Src, or the Cbl E3 ubiquitin protein ligase.

[Interactions and regulation (reference wiring, genes placed by orthology)]
EGF activates EGFR.
EGFR activates PLCG1/PLCG2/125632911 [PLCG1], STAT5B/125626678 [STAT5B], CRKL/CRK/125638297 [CRK] and SHC1 group (SHC1, SHC2, SHC3, SHC4) by phosphorylation.
EGFR activates SRC and GRB2.
PLCG1/PLCG2/125632911 [PLCG1] is linked to CAMK2B group (CAMK2B, CAMK2D, CAMK2G, CAMK2A) via D-myo-Inositol 1,4,5-trisphosphate.
PLCG1/PLCG2/125632911 [PLCG1] is linked to PRKCA/PRKCB/PRKCG via Diacylglycerol.
SRC activates PTK2 by phosphorylation.
CRKL/CRK/125638297 [CRK] activates ABL1/ABL2.
SHC1 group activates GRB2.
GRB2 activates SOS1/SOS2.
SOS1/SOS2 activates HRAS group (HRAS, KRAS, NRAS, 125628281 [KRAS]).
HRAS group activates BRAF/RAF1/ARAF.
BRAF/RAF1/ARAF activates MAP2K1/MAP2K2 by phosphorylation.
MAP2K1/MAP2K2 activates MAPK1/MAPK3 by phosphorylation.
MAPK1/MAPK3 activates MYC and ELK1 by phosphorylation.
GRB2 activates GAB1.
GAB1 activates PIK3CD group (PIK3CD, PIK3CA, PIK3CB, PIK3R2, PIK3R1, PIK3R3, 125628531 [PIK3CA_B_D]).
PIK3CD group is linked to AKT2/AKT3/AKT1 via Phosphatidylinositol-3,4,5-trisphosphate.
AKT2/AKT3/AKT1 activates MTOR by phosphorylation.
AKT2/AKT3/AKT1 inhibits BAD, GSK3B, CDKN1B and CDKN1A/125624087 [CDKN1A] by phosphorylation.
MTOR activates RPS6KB1/RPS6KB2 by phosphorylation.
MTOR inhibits EIF4EBP1 by phosphorylation.
EGFR activates PLCG1/PLCG2/125632911 [PLCG1], CBL/CBLC/CBLB, STAT5B/125626678 [STAT5B] and CRKL/CRK/125638297 [CRK] by phosphorylation.
EGFR activates SRC and GRB2.
TGFA activates EGFR.
AREG activates EGFR.
BTC activates EGFR and ERBB4.
ERBB4 activates SHC1 group by phosphorylation.
ERBB4 activates GRB2 and PIK3CD group.
ERBB4 activates STAT5B/125626678 [STAT5B] by phosphorylation.
HBEGF activates EGFR and ERBB4.
EREG activates EGFR and ERBB4.
ERBB2 activates SHC1 group by phosphorylation.
ERBB2 activates GRB2.
PAK1 group (PAK1, PAK2, PAK3, PAK4, PAK5, PAK6) acts indirectly on MAP2K4/MAP2K7.
MAP2K4/MAP2K7 activates MAPK10/MAPK8/MAPK9 by phosphorylation.
MAPK10/MAPK8/MAPK9 activates JUN and ELK1 by phosphorylation.
NRG1 activates ERBB3 and ERBB4.
ERBB3 activates PIK3CD group.
NRG2 activates ERBB3 and ERBB4.
The complex of ERBB3 + ERBB2 activates SHC1 group by phosphorylation.
The complex of ERBB3 + ERBB2 activates GRB2.
NRG3 activates ERBB4.
NRG4 activates ERBB4.
The complex of ERBB4 + ERBB2 activates SHC1 group by phosphorylation.
The complex of ERBB4 + ERBB2 activates GRB2 and PIK3CD group.

[Genes]
PIK3CD (125624203): phosphatidylinositol 4,5-bisphosphate 3-kinase catalytic subunit delta isoform [K00922; EC 2.7.1.153]
125628531: phosphatidylinositol 4,5-bisphosphate 3-kinase catalytic subunit alpha isoform-like [K00922; EC 2.7.1.153]
PIK3CA (125642142): phosphatidylinositol 4,5-bisphosphate 3-kinase catalytic subunit alpha isoform isoform X1 [K00922; EC 2.7.1.153]
PIK3CB (125642447): phosphatidylinositol 4,5-bisphosphate 3-kinase catalytic subunit beta isoform isoform X1 [K00922; EC 2.7.1.153]
PLCG1 (125622273): 1-phosphatidylinositol 4,5-bisphosphate phosphodiesterase gamma-1 isoform X1 [K01116; EC 3.1.4.11]
125632911: 1-phosphatidylinositol 4,5-bisphosphate phosphodiesterase gamma-1-like [K01116; EC 3.1.4.11]
BAD (125640640): bcl2-associated agonist of cell death [K02158]
PIK3R2 (125626958): phosphatidylinositol 3-kinase regulatory subunit beta isoform X1 [K02649]
PIK3R1 (125636597): phosphatidylinositol 3-kinase regulatory subunit alpha isoform X1 [K02649]
PIK3R3 (125640830): phosphatidylinositol 3-kinase regulatory subunit gamma isoform X1 [K02649]
PRKCA (125621080): protein kinase C alpha type [K02677; EC 2.7.11.13]
HRAS (125637699): GTPase HRas [K02833]
GSK3B (125621702): glycogen synthase kinase-3 beta isoform X1 [K03083; EC 2.7.11.26]
SOS1 (125633300): son of sevenless homolog 1 isoform X1 [K03099]
SOS2 (125637809): son of sevenless homolog 2 isoform X1 [K03099]
EGF (125635272): epidermal growth factor [K04357]
EGFR (125631817): epidermal growth factor receptor isoform X1 [K04361; EC 2.7.10.1]
GRB2 (125621222): growth factor receptor-bound protein 2 [K04364]
BRAF (125626994): serine/threonine-protein kinase B-raf isoform X1 [K04365; EC 2.7.11.1]
RAF1 (125640538): RAF proto-oncogene serine/threonine-protein kinase isoform X1 [K04366; EC 2.7.11.1]
MAP2K1 (125644013): dual specificity mitogen-activated protein kinase kinase 1 isoform X1 [K04368; EC 2.7.12.2]
MAP2K2 (125627064): dual specificity mitogen-activated protein kinase kinase 2 [K04369; EC 2.7.12.2]
MAPK1 (125623233): mitogen-activated protein kinase 1 isoform X1 [K04371; EC 2.7.11.24]
MAPK3 (125638210): mitogen-activated protein kinase 3 [K04371; EC 2.7.11.24]
ELK1 (125628416): ETS domain-containing protein Elk-1 isoform X1 [K04375]
MYC (125632839): myc proto-oncogene protein isoform X1 [K04377]
PAK1 (125632317): serine/threonine-protein kinase PAK 1 [K04409; EC 2.7.11.1]
PAK2 (125642532): serine/threonine-protein kinase PAK 2 isoform X1 [K04410; EC 2.7.11.1]
MAP2K4 (125620985): dual specificity mitogen-activated protein kinase kinase 4 isoform X1 [K04430; EC 2.7.12.2]
MAP2K7 (125627826): dual specificity mitogen-activated protein kinase kinase 7 isoform X1 [K04431; EC 2.7.12.2]
CRKL (125623040): C-crk adapter molecule crk [K04438]
CRK (125623828): C-crk adapter molecule crk [K04438]
125638297: C-crk adapter molecule crk [K04438]
MAPK10 (125635834): mitogen-activated protein kinase 10 isoform X1 [K04440; EC 2.7.11.24]
MAPK8 (125640528): mitogen-activated protein kinase 8 isoform X1 [K04440; EC 2.7.11.24]
MAPK9 (125640964): mitogen-activated protein kinase 9 isoform X1 [K04440; EC 2.7.11.24]
JUN (125641435): transcription factor Jun [K04448]
AKT2 (125628110): RAC-beta serine/threonine-protein kinase isoform X1 [K04456; EC 2.7.11.1]
AKT3 (125633846): RAC-gamma serine/threonine-protein kinase isoform X1 [K04456; EC 2.7.11.1]
AKT1 (125638191): RAC-alpha serine/threonine-protein kinase isoform X1 [K04456; EC 2.7.11.1]
CAMK2B (125626428): calcium/calmodulin-dependent protein kinase type II subunit beta isoform X1 [K04515; EC 2.7.11.17]
CAMK2D (125635283): calcium/calmodulin-dependent protein kinase type II subunit delta isoform X1 [K04515; EC 2.7.11.17]
CAMK2G (125640510): calcium/calmodulin-dependent protein kinase type II subunit gamma isoform X1 [K04515; EC 2.7.11.17]
CAMK2A (125641039): calcium/calmodulin-dependent protein kinase type II subunit alpha isoform X1 [K04515; EC 2.7.11.17]
RPS6KB1 (125624078): ribosomal protein S6 kinase beta-1 isoform X1 [K04688; EC 2.7.11.1]
RPS6KB2 (125639172): LOW QUALITY PROTEIN: ribosomal protein S6 kinase beta-2 [K04688; EC 2.7.11.1]
CBL (125625534): E3 ubiquitin-protein ligase CBL isoform X1 [K04707; EC 2.3.2.27]
CBLC (125625729): E3 ubiquitin-protein ligase CBL-C [K04707; EC 2.3.2.27]
ERBB2 (125626753): receptor tyrosine-protein kinase erbB-2 [K05083; EC 2.7.10.1]
ERBB3 (125627654): receptor tyrosine-protein kinase erbB-3 [K05084; EC 2.7.10.1]
ERBB4 (125644718): receptor tyrosine-protein kinase erbB-4 isoform X1 [K05085; EC 2.7.10.1]
NRG1 (125637301): neuregulin 1 [K05455]
NRG2 (125641447): neuregulin 2 [K05456]
NRG3 (125639662): neuregulin 3 [K05457]
NRG4 (125644255): neuregulin 4 [K05458]
SRC (125621973): proto-oncogene tyrosine-protein kinase Src isoform X1 [K05704; EC 2.7.10.2]
PTK2 (125632875): focal adhesion kinase 1 isoform X1 [K05725; EC 2.7.10.2]
PAK3 (125642537): serine/threonine-protein kinase PAK 3 isoform X1 [K05733; EC 2.7.11.1]
PAK4 (125628134): serine/threonine-protein kinase PAK 4 isoform X1 [K05734; EC 2.7.11.1]
PAK6 (125637719): serine/threonine-protein kinase PAK 6 [K05735; EC 2.7.11.1]
PAK5 (125633379): serine/threonine-protein kinase PAK 5 isoform X1 [K05736; EC 2.7.11.1]
PLCG2 (125645320): 1-phosphatidylinositol 4,5-bisphosphate phosphodiesterase gamma-2 isoform X1 [K05859; EC 3.1.4.11]
SHC1 (125625917): SHC-transforming protein 1 [K06279]
ABL1 (125623674): tyrosine-protein kinase ABL1 isoform X1 [K06619; EC 2.7.10.2]
CDKN1B (125624079): cyclin-dependent kinase inhibitor 1B [K06624]
125624087: cyclin-dependent kinase inhibitor 1-like [K06625]
CDKN1A (125624994): cyclin-dependent kinase inhibitor 1 isoform X1 [K06625]
MTOR (125624346): serine/threonine-protein kinase mTOR isoform X1 [K07203; EC 2.7.11.1]
EIF4EBP1 (125626331): eukaryotic translation initiation factor 4E-binding protein 1 isoform X1 [K07205]
KRAS (125624971): GTPase KRas isoform X1 [K07827]
125628281: GTPase HRas-like [K07827]
NRAS (125625144): GTPase NRas [K07828]
HBEGF (125641628): proheparin-binding EGF-like growth factor [K08523]
TGFA (125626357): transforming growth factor, alpha [K08774]
ARAF (125628410): serine/threonine-protein kinase A-Raf [K08845; EC 2.7.11.1]
ABL2 (125641193): tyrosine-protein kinase ABL2 isoform X1 [K08887; EC 2.7.10.2]
GAB1 (125635381): GRB2-associated-binding protein 1 [K09593]
AREG (125635370): amphiregulin [K09782]
BTC (125635775): betacellulin [K09783]
EREG (125635721): epiregulin [K09784]
STAT5B (125626677): signal transducer and activator of transcription 5B isoform X1 [K11224]
125626678: LOW QUALITY PROTEIN: signal transducer and activator of transcription 5B-like [K11224]
SHC2 (125627065): SHC-transforming protein 2 isoform X1 [K17447]
SHC3 (125636728): SHC-transforming protein 3 [K17448]
SHC4 (125644095): SHC-transforming protein 4 [K17449]
PRKCB (125643497): protein kinase C beta type isoform X1 [K19662; EC 2.7.11.13]
PRKCG (125627876): protein kinase C gamma type [K19663; EC 2.7.11.13]
CBLB (125620527): E3 ubiquitin-protein ligase CBL-B [K22517; EC 2.3.2.27]
